Organism: Eutrema salsugineum
Source: PlantRegMap
Method: promoter scan with the factor's binding motif, no further support

Genes with the motif in their promoter (470):
Thhalv10000091m.g, Thhalv10000096m.g, Thhalv10000112m.g, Thhalv10000117m.g, Thhalv10000156m.g, Thhalv10000178m.g, Thhalv10000280m.g, Thhalv10000411m.g, Thhalv10000436m.g, Thhalv10000481m.g, Thhalv10000508m.g, Thhalv10000540m.g, Thhalv10000544m.g, Thhalv10000601m.g, Thhalv10000612m.g, Thhalv10000716m.g, Thhalv10000726m.g, Thhalv10000769m.g, Thhalv10000773m.g, Thhalv10000781m.g, Thhalv10000810m.g, Thhalv10000815m.g, Thhalv10000936m.g, Thhalv10001133m.g, Thhalv10001159m.g,
Thhalv10001163m.g, Thhalv10001242m.g, Thhalv10001259m.g, Thhalv10001316m.g, Thhalv10001320m.g, Thhalv10001405m.g, Thhalv10001418m.g, Thhalv10001442m.g, Thhalv10001448m.g, Thhalv10001618m.g, Thhalv10001619m.g, Thhalv10001652m.g, Thhalv10001659m.g, Thhalv10001762m.g, Thhalv10001787m.g, Thhalv10001906m.g, Thhalv10002143m.g, Thhalv10002308m.g, Thhalv10002363m.g, Thhalv10002423m.g, Thhalv10002452m.g, Thhalv10002494m.g, Thhalv10002555m.g, Thhalv10002632m.g, Thhalv10002691m.g,
Thhalv10002781m.g, Thhalv10002782m.g, Thhalv10002868m.g, Thhalv10002904m.g, Thhalv10002906m.g, Thhalv10002924m.g, Thhalv10002949m.g, Thhalv10002950m.g, Thhalv10003036m.g, Thhalv10003053m.g, Thhalv10003061m.g, Thhalv10003064m.g, Thhalv10003081m.g, Thhalv10003178m.g, Thhalv10003194m.g, Thhalv10003245m.g, Thhalv10003263m.g, Thhalv10003375m.g, Thhalv10003474m.g, Thhalv10003534m.g, Thhalv10003540m.g, Thhalv10003549m.g, Thhalv10003726m.g, Thhalv10003835m.g, Thhalv10003856m.g,
Thhalv10003897m.g, Thhalv10003930m.g, Thhalv10003960m.g, Thhalv10003964m.g, Thhalv10003986m.g, Thhalv10004189m.g, Thhalv10004291m.g, Thhalv10004357m.g, Thhalv10004371m.g, Thhalv10004418m.g, Thhalv10004438m.g, Thhalv10004528m.g, Thhalv10004836m.g, Thhalv10004855m.g, Thhalv10004909m.g, Thhalv10004924m.g, Thhalv10004975m.g, Thhalv10005031m.g, Thhalv10005128m.g, Thhalv10005192m.g, Thhalv10005443m.g, Thhalv10005455m.g, Thhalv10005491m.g, Thhalv10005550m.g, Thhalv10005553m.g,
Thhalv10005584m.g, Thhalv10005714m.g, Thhalv10005823m.g, Thhalv10005834m.g, Thhalv10005934m.g, Thhalv10006001m.g, Thhalv10006026m.g, Thhalv10006082m.g, Thhalv10006084m.g, Thhalv10006096m.g, Thhalv10006104m.g, Thhalv10006105m.g, Thhalv10006182m.g, Thhalv10006257m.g, Thhalv10006348m.g, Thhalv10006437m.g, Thhalv10006504m.g, Thhalv10006558m.g, Thhalv10006559m.g, Thhalv10006602m.g, Thhalv10006832m.g, Thhalv10006863m.g, Thhalv10007033m.g, Thhalv10007041m.g, Thhalv10007126m.g,
Thhalv10007311m.g, Thhalv10007315m.g, Thhalv10007326m.g, Thhalv10007347m.g, Thhalv10007384m.g, Thhalv10007464m.g, Thhalv10007589m.g, Thhalv10007635m.g, Thhalv10007931m.g, Thhalv10008013m.g, Thhalv10008133m.g, Thhalv10008268m.g, Thhalv10008276m.g, Thhalv10008335m.g, Thhalv10008486m.g, Thhalv10008489m.g, Thhalv10008645m.g, Thhalv10008736m.g, Thhalv10008750m.g, Thhalv10008808m.g, Thhalv10008867m.g, Thhalv10008884m.g, Thhalv10009098m.g, Thhalv10009310m.g, Thhalv10009323m.g,
Thhalv10009416m.g, Thhalv10009440m.g, Thhalv10009445m.g, Thhalv10009551m.g, Thhalv10009563m.g, Thhalv10009682m.g, Thhalv10009780m.g, Thhalv10009820m.g, Thhalv10009831m.g, Thhalv10009982m.g, Thhalv10010008m.g, Thhalv10010044m.g, Thhalv10010115m.g, Thhalv10010148m.g, Thhalv10010190m.g, Thhalv10010199m.g, Thhalv10010221m.g, Thhalv10010225m.g, Thhalv10010250m.g, Thhalv10010256m.g, Thhalv10010279m.g, Thhalv10010332m.g, Thhalv10010418m.g, Thhalv10010541m.g, Thhalv10010645m.g,
Thhalv10010657m.g, Thhalv10010769m.g, Thhalv10010796m.g, Thhalv10010820m.g, Thhalv10010934m.g, Thhalv10010964m.g, Thhalv10011065m.g, Thhalv10011091m.g, Thhalv10011138m.g, Thhalv10011143m.g, Thhalv10011149m.g, Thhalv10011183m.g, Thhalv10011262m.g, Thhalv10011302m.g, Thhalv10011432m.g, Thhalv10011652m.g, Thhalv10011703m.g, Thhalv10011721m.g, Thhalv10011811m.g, Thhalv10011856m.g, Thhalv10012003m.g, Thhalv10012090m.g, Thhalv10012109m.g, Thhalv10012301m.g, Thhalv10012338m.g,
Thhalv10012477m.g, Thhalv10012490m.g, Thhalv10012566m.g, Thhalv10012580m.g, Thhalv10012805m.g, Thhalv10012827m.g, Thhalv10012880m.g, Thhalv10012903m.g, Thhalv10012933m.g, Thhalv10012947m.g, Thhalv10012975m.g, Thhalv10013312m.g, Thhalv10013359m.g, Thhalv10013408m.g, Thhalv10013410m.g, Thhalv10013635m.g, Thhalv10013696m.g, Thhalv10013781m.g, Thhalv10013809m.g, Thhalv10013842m.g, Thhalv10013894m.g, Thhalv10014044m.g, Thhalv10014089m.g, Thhalv10014220m.g, Thhalv10014225m.g,
Thhalv10014237m.g, Thhalv10014262m.g, Thhalv10014413m.g, Thhalv10014590m.g, Thhalv10014716m.g, Thhalv10014786m.g, Thhalv10014788m.g, Thhalv10014886m.g, Thhalv10015053m.g, Thhalv10015057m.g, Thhalv10015066m.g, Thhalv10015096m.g, Thhalv10015115m.g, Thhalv10015162m.g, Thhalv10015163m.g, Thhalv10015164m.g, Thhalv10015258m.g, Thhalv10015347m.g, Thhalv10015399m.g, Thhalv10015416m.g, Thhalv10015432m.g, Thhalv10015476m.g, Thhalv10015495m.g, Thhalv10015532m.g, Thhalv10015601m.g,
Thhalv10015662m.g, Thhalv10015671m.g, Thhalv10015725m.g, Thhalv10015813m.g, Thhalv10015840m.g, Thhalv10015876m.g, Thhalv10015898m.g, Thhalv10016034m.g, Thhalv10016068m.g, Thhalv10016078m.g, Thhalv10016115m.g, Thhalv10016227m.g, Thhalv10016252m.g, Thhalv10016290m.g, Thhalv10016305m.g, Thhalv10016330m.g, Thhalv10016377m.g, Thhalv10016513m.g, Thhalv10016540m.g, Thhalv10016557m.g, Thhalv10016581m.g, Thhalv10016606m.g, Thhalv10016803m.g, Thhalv10016920m.g, Thhalv10016944m.g,
Thhalv10017002m.g, Thhalv10017218m.g, Thhalv10017237m.g, Thhalv10017474m.g, Thhalv10017477m.g, Thhalv10017629m.g, Thhalv10017691m.g, Thhalv10017722m.g, Thhalv10017742m.g, Thhalv10017809m.g, Thhalv10017849m.g, Thhalv10018027m.g, Thhalv10018100m.g, Thhalv10018105m.g, Thhalv10018190m.g, Thhalv10018258m.g, Thhalv10018417m.g, Thhalv10018422m.g, Thhalv10018566m.g, Thhalv10018652m.g, Thhalv10018778m.g, Thhalv10018780m.g, Thhalv10018799m.g, Thhalv10018818m.g, Thhalv10019100m.g,
Thhalv10019178m.g, Thhalv10019237m.g, Thhalv10019330m.g, Thhalv10019408m.g, Thhalv10019456m.g, Thhalv10019471m.g, Thhalv10019504m.g, Thhalv10019561m.g, Thhalv10019582m.g, Thhalv10019720m.g, Thhalv10019874m.g, Thhalv10019943m.g, Thhalv10020475m.g, Thhalv10020657m.g, Thhalv10020669m.g, Thhalv10020700m.g, Thhalv10020706m.g, Thhalv10020750m.g, Thhalv10020844m.g, Thhalv10020996m.g, Thhalv10021046m.g, Thhalv10021081m.g, Thhalv10021227m.g, Thhalv10021238m.g, Thhalv10021426m.g,
Thhalv10021448m.g, Thhalv10021508m.g, Thhalv10021538m.g, Thhalv10021588m.g, Thhalv10021611m.g, Thhalv10021647m.g, Thhalv10021717m.g, Thhalv10021850m.g, Thhalv10021863m.g, Thhalv10021968m.g, Thhalv10021973m.g, Thhalv10021988m.g, Thhalv10021996m.g, Thhalv10022046m.g, Thhalv10022109m.g, Thhalv10022140m.g, Thhalv10022151m.g, Thhalv10022309m.g, Thhalv10022327m.g, Thhalv10022333m.g, Thhalv10022350m.g, Thhalv10022532m.g, Thhalv10022543m.g, Thhalv10022565m.g, Thhalv10022626m.g,
Thhalv10022628m.g, Thhalv10022711m.g, Thhalv10022795m.g, Thhalv10022820m.g, Thhalv10022856m.g, Thhalv10023012m.g, Thhalv10023015m.g, Thhalv10023077m.g, Thhalv10023230m.g, Thhalv10023246m.g, Thhalv10023255m.g, Thhalv10023284m.g, Thhalv10023293m.g, Thhalv10023296m.g, Thhalv10023330m.g, Thhalv10023347m.g, Thhalv10023427m.g, Thhalv10023565m.g, Thhalv10023592m.g, Thhalv10023626m.g, Thhalv10023826m.g, Thhalv10023859m.g, Thhalv10023938m.g, Thhalv10023945m.g, Thhalv10023958m.g,
Thhalv10023973m.g, Thhalv10024032m.g, Thhalv10024080m.g, Thhalv10024110m.g, Thhalv10024140m.g, Thhalv10024211m.g, Thhalv10024294m.g, Thhalv10024302m.g, Thhalv10024315m.g, Thhalv10024322m.g, Thhalv10024362m.g, Thhalv10024439m.g, Thhalv10024467m.g, Thhalv10024631m.g, Thhalv10024752m.g, Thhalv10024837m.g, Thhalv10024894m.g, Thhalv10024932m.g, Thhalv10024950m.g, Thhalv10024957m.g, Thhalv10024974m.g, Thhalv10024978m.g, Thhalv10025086m.g, Thhalv10025163m.g, Thhalv10025235m.g,
Thhalv10025283m.g, Thhalv10025298m.g, Thhalv10025302m.g, Thhalv10025323m.g, Thhalv10025500m.g, Thhalv10025803m.g, Thhalv10025954m.g, Thhalv10026021m.g, Thhalv10026055m.g, Thhalv10026056m.g, Thhalv10026067m.g, Thhalv10026131m.g, Thhalv10026148m.g, Thhalv10026166m.g, Thhalv10026205m.g, Thhalv10026257m.g, Thhalv10026290m.g, Thhalv10026307m.g, Thhalv10026412m.g, Thhalv10026465m.g, Thhalv10026635m.g, Thhalv10026723m.g, Thhalv10026755m.g, Thhalv10026849m.g, Thhalv10026888m.g,
Thhalv10026917m.g, Thhalv10026941m.g, Thhalv10026997m.g, Thhalv10027068m.g, Thhalv10027077m.g, Thhalv10027224m.g, Thhalv10027349m.g, Thhalv10027523m.g, Thhalv10027618m.g, Thhalv10027767m.g, Thhalv10027847m.g, Thhalv10027870m.g, Thhalv10027882m.g, Thhalv10027905m.g, Thhalv10027956m.g, Thhalv10027981m.g, Thhalv10027984m.g, Thhalv10028032m.g, Thhalv10028092m.g, Thhalv10028100m.g, Thhalv10028121m.g, Thhalv10028145m.g, Thhalv10028254m.g, Thhalv10028257m.g, Thhalv10028277m.g,
Thhalv10028323m.g, Thhalv10028397m.g, Thhalv10028419m.g, Thhalv10028461m.g, Thhalv10028485m.g, Thhalv10028491m.g, Thhalv10028507m.g, Thhalv10028534m.g, Thhalv10028538m.g, Thhalv10028617m.g, Thhalv10028734m.g, Thhalv10028762m.g, Thhalv10028809m.g, Thhalv10028848m.g, Thhalv10028871m.g, Thhalv10029099m.g, Thhalv10029260m.g, Thhalv10029330m.g, Thhalv10029389m.g, Thhalv10029467m.g

Regulon: Thhalv10000242m.g targets
